Organism: Edaphobacter modestus. Proteins placed by automatic annotation (unreviewed entries).

Sub-pathway: (R)-pantoate from 3-methyl-2-oxobutanoate
Step 2 of 2: 2-dehydropantoate 2-reductase (EC 1.1.1.169). Genes: BDD14_3301 (A0A4Q7YXE5)
  (R)-pantoate + NADP(+) = 2-dehydropantoate + NADPH + H(+) [RHEA:16233]

Pathway: (R)-pantothenate biosynthesis (cofactor biosynthesis) in Edaphobacter modestus.
